IMP biosynthesis via de novo pathway in Companilactobacillus nodensis DSM 19682 = JCM 14932 = NBRC 107160

Class: Purine metabolism. Proteins placed by automatic annotation (unreviewed entries).

Sub-pathway: IMP from 5-formamido-1-(5-phospho-D-ribosyl)imidazole-4-carboxamide
Step 1 of 1: IMP cyclohydrolase (EC 3.5.4.10); phosphoribosylaminoimidazolecarboxamide formyltransferase (EC 2.1.2.3). Genes: purH (FD03_GL000189, A0A0R1K8P2)
  IMP + H2O = 5-formamido-1-(5-phospho-D-ribosyl)imidazole-4-carboxamide [RHEA:18445]
  (6R)-10-formyltetrahydrofolate + 5-amino-1-(5-phospho-beta-D-ribosyl)imidazole-4-carboxamide = 5-formamido-1-(5-phospho-D-ribosyl)imidazole-4-carboxamide + (6S)-5,6,7,8-tetrahydrofolate [RHEA:22192]

Sub-pathway: N(1)-(5-phospho-D-ribosyl)glycinamide from 5-phospho-alpha-D-ribose 1-diphosphate
Step 1 of 2: amidophosphoribosyltransferase (EC 2.4.2.14). Genes: purF (FD03_GL000186, A0A0R1KJ47)
  5-phospho-beta-D-ribosylamine + L-glutamate + diphosphate = 5-phospho-alpha-D-ribose 1-diphosphate + L-glutamine + H2O [RHEA:14905]

Sub-pathway: N(2)-formyl-N(1)-(5-phospho-D-ribosyl)glycinamide from N(1)-(5-phospho-D-ribosyl)glycinamide (10-formyl THF route)
Step 1 of 1: phosphoribosylglycinamide formyltransferase 1 (EC 2.1.2.2). Genes: purN (FD03_GL000188, A0A0R1K975)
  N(1)-(5-phospho-beta-D-ribosyl)glycinamide + (6R)-10-formyltetrahydrofolate = N(2)-formyl-N(1)-(5-phospho-beta-D-ribosyl)glycinamide + (6S)-5,6,7,8-tetrahydrofolate + H(+) [RHEA:15053]

Sub-pathway: 5-amino-1-(5-phospho-D-ribosyl)imidazole from N(2)-formyl-N(1)-(5-phospho-D-ribosyl)glycinamide
Step 1 of 2: phosphoribosylformylglycinamidine synthase (EC 6.3.5.3). Genes: purL (FD03_GL000185, A0A0R1KGH3), purS (FD03_GL000183, A0A0R1KLE0)
  N(2)-formyl-N(1)-(5-phospho-beta-D-ribosyl)glycinamide + L-glutamine + ATP + H2O = 2-formamido-N(1)-(5-O-phospho-beta-D-ribosyl)acetamidine + L-glutamate + ADP + phosphate + H(+) [RHEA:17129]
Step 1 of 2: phosphoribosylformylglycinamidine synthase (EC 6.3.5.3); glutaminase (EC 3.5.1.2). Genes: purQ (FD03_GL000184, A0A0R1K9K8)
  N(2)-formyl-N(1)-(5-phospho-beta-D-ribosyl)glycinamide + L-glutamine + ATP + H2O = 2-formamido-N(1)-(5-O-phospho-beta-D-ribosyl)acetamidine + L-glutamate + ADP + phosphate + H(+) [RHEA:17129]
  L-glutamine + H2O = L-glutamate + NH4(+) [RHEA:15889]
Step 2 of 2: phosphoribosylformylglycinamidine cyclo-ligase (EC 6.3.3.1). Genes: purM (FD03_GL000187, A0A0R1K9H3)
  2-formamido-N(1)-(5-O-phospho-beta-D-ribosyl)acetamidine + ATP = 5-amino-1-(5-phospho-beta-D-ribosyl)imidazole + ADP + phosphate + H(+) [RHEA:23032]

Sub-pathway: 5-amino-1-(5-phospho-D-ribosyl)imidazole-4-carboxylate from 5-amino-1-(5-phospho-D-ribosyl)imidazole (N5-CAIR route)
Step 1 of 2: 5-(carboxyamino)imidazole ribonucleotide synthase (EC 6.3.4.18). Genes: purK (FD03_GL000181, A0A0R1K8T9)
  5-amino-1-(5-phospho-beta-D-ribosyl)imidazole + hydrogencarbonate + ATP = 5-carboxyamino-1-(5-phospho-D-ribosyl)imidazole + ADP + phosphate + 2 H(+) [RHEA:19317]
Step 2 of 2: 5-(carboxyamino)imidazole ribonucleotide mutase (EC 5.4.99.18). Genes: purE (FD03_GL000180, A0A0R1KGJ8)
  5-carboxyamino-1-(5-phospho-D-ribosyl)imidazole + H(+) = 5-amino-1-(5-phospho-D-ribosyl)imidazole-4-carboxylate [RHEA:13193]

Sub-pathway: 5-amino-1-(5-phospho-D-ribosyl)imidazole-4-carboxamide from 5-amino-1-(5-phospho-D-ribosyl)imidazole-4-carboxylate
Step 1 of 2: phosphoribosylaminoimidazolesuccinocarboxamide synthase (EC 6.3.2.6). Genes: purC (FD03_GL000182, A0A0R1K8K3)
  5-amino-1-(5-phospho-D-ribosyl)imidazole-4-carboxylate + L-aspartate + ATP = (2S)-2-[5-amino-1-(5-phospho-beta-D-ribosyl)imidazole-4-carboxamido]succinate + ADP + phosphate + 2 H(+) [RHEA:22628]
Step 2 of 2: adenylosuccinate lyase (EC 4.3.2.2). Genes: FD03_GL001528 (A0A0R1K6V9)
  N(6)-(1,2-dicarboxyethyl)-AMP = fumarate + AMP [RHEA:16853]
  (2S)-2-[5-amino-1-(5-phospho-beta-D-ribosyl)imidazole-4-carboxamido]succinate = 5-amino-1-(5-phospho-beta-D-ribosyl)imidazole-4-carboxamide + fumarate [RHEA:23920]

Not placed at a step:
Other members. Genes: FD03_GL000190 (A0A0R1K8M1)
